Exchange and demand reactions in Sphingomonas adhaesiva NBRC 15099
Subsystem of EMBL GEMs Sphingomonas adhaesiva NBRC 15099, a genome-scale metabolic model of Sphingomonas adhaesiva NBRC 15099. It holds 127 reactions.

Boundary reactions, extracellular space, both ways: D-Glucose; H2O; H+; 2-Phosphoglycolate; L-Leucine; 3-Methylbutanoic acid; 4-Hydroxybenzoate; Chloride; Dextrin; L-Arabinose; Acetaldehyde; Acetate; Phosphate; Ammonium; Adenine; 2-Oxoglutarate; L-Malate; D-Alanyl-D-alanine; L-Asparagine; D-Alanine; L-Arginine; Fe3+; L-Lysine; Ornithine; L-Aspartate; Arsenite; Arsenate; Potassium; L-Proline; Methanol; Butanesulfonate; Butyrate (n-C4:0); Benzyl alcohol; Benzoate; Calcium; Catechol; Choline sulfate; Citrate; L-Citrulline; Magnesium; Mn2+; Co2+; Zinc; Succinate; Formate; CO2; Coenzyme A; Coniferol; Cu2+; Cu+; O2; L-Glutamate; Cytidine; Decanoate (n-C10:0); Deoxycytidine; D-Galacturonate; Ethanesulfonate; Ethanol; H2; Fe2+; Fe-enterobactin; Formamide; Folate; D-Fructose; D-Fructuronate; Fumarate; D-Galactose; D-Galactonate; D-Gluconate; D-Glucuronate; Glycine betaine; Glycolate; Glycerol; Guanine; Hydrogen sulfide; Hexanesulfonate; 4-Hydroxyphenylacetate; Hypoxanthine; Taurine; Isobutyrate; L-Isoleucine; Isethionic acid; Lactose; Laminaribiose; Laminarin (n=30 repeat units, beta -1,3 glc); D-Malate; Maltoheptaose; Melibiose; L methionine R oxide; Molybdate; Methanesulfonate; NMN; Nitrite; Nitrate; Nitric oxide; Uridine; Oxaloacetate; Undecaprenyl diphosphate galactose-rhamnose-mannose-abequose-acetyl; Octanoate (n-C8:0); L Ornithine; Orotate; Phenylacetic acid; Phthiocerol dimycocerosate A (Mtb); L-Prolinylglycine; Putrescine; Pyruvate; Sulfate; L-Valine; Raffinose; Spermidine; Salmochelin-S4; D-Sorbitol; Shikimate; Sulfur; Sulfoacetate; Thymidine; Trimethylamine; Trimethylamine N-oxide; Toluene; Trehalose; Vanillin.

Boundary reactions, cytosol, leaves the system: P-Cresol; 5'-deoxyribose; Heme O; Lipoate (protein bound); Molybdopterin cytosine dinucleotide; Siroheme.